# Pseudomonas shirazensis MPB05

Carbohydrate-active enzymes of this genome, by CAZy family (locus or protein name [GenBank protein]).
Taxonomy ID: 2745494
Lineage: cellular organisms; Bacteria; Pseudomonadati; Pseudomonadota; Gammaproteobacteria; Pseudomonadales; Pseudomonadaceae; Pseudomonas
Glycoside Hydrolases (GH) in 29 proteins; GlycosylTransferases (GT) in 45 proteins; Polysaccharide Lyases (PL) in 3 proteins; Carbohydrate Esterases (CE) in 2 proteins; Carbohydrate-Binding Modules (CBM) in 7 proteins

GH1 (1): ACLIMD_17590 [XMH74242.1]
GH3 (2): ACLIMD_04845 (BglX) [XMH76366.1]; ACLIMD_07685 (NagZ) [XMH77761.1]
GH5 (1): ACLIMD_05855 [XMH76553.1]
GH13 (4): ACLIMD_12720 (TreS) [XMH73333.1]; ACLIMD_08330 (TreS) [XMH76995.1]; ACLIMD_08355 [XMH77000.1]; ACLIMD_08325 [XMH76994.1]
GH15 (2): ACLIMD_10130 [XMH77777.1]; ACLIMD_08415 [XMH77012.1]
GH17 (1): ACLIMD_06115 [XMH76599.1]
GH17+GT2 (1): ACLIMD_18250 [XMH74363.1]
GH19 (1): ACLIMD_17940 [XMH74304.1]
GH23 (3): ACLIMD_08045 [XMH76942.1]; ACLIMD_18715 (MltF) [XMH74445.1]; ACLIMD_07620 [XMH76864.1]
GH23+CBM50+CBM50 (1): ACLIMD_15625 [XMH73872.1]
GH28 (1): ACLIMD_14480 [XMH73664.1]
GH50 (1): ACLIMD_05380 [XMH76466.1]
GH73 (1): ACLIMD_16705 (FlgJ) [XMH74077.1]
GH77 (1): ACLIMD_08360 (MalQ) [XMH77001.1]
GH102 (1): ACLIMD_21970 [XMH75035.1]
GH103 (2): ACLIMD_02920 [XMH76012.1]; ACLIMD_02885 (MltB) [XMH76005.1]
GH148 (1): ACLIMD_11450 [XMH77575.1]
GH186 (1): ACLIMD_22255 [XMH75086.1]
GT1 (1): ACLIMD_13060 [XMH73395.1]
GT2 (12): ACLIMD_16685 [XMH74073.1]; ACLIMD_06365 [XMH76646.1]; ACLIMD_22515 [XMH75135.1]; ACLIMD_11475 [XMH77580.1]; ACLIMD_06345 [XMH76642.1]; ACLIMD_11505 [XMH77584.1]; ACLIMD_04150 [XMH76237.1]; ACLIMD_22250 (MdoH) [XMH75085.1]; ACLIMD_11485 [XMH77582.1]; ACLIMD_13165 [XMH73415.1]; ACLIMD_06355 [XMH76644.1]; ACLIMD_15145 [XMH73784.1]
GT2+GT4 (1): ACLIMD_16675 [XMH74071.1]
GT4 (11): ACLIMD_19950 [XMH74671.1]; ACLIMD_01760 [XMH75794.1]; ACLIMD_04670 [XMH77736.1]; ACLIMD_21800 [XMH75001.1]; ACLIMD_07580 [XMH76856.1]; ACLIMD_06430 [XMH76658.1]; ACLIMD_11495 [XMH77788.1]; ACLIMD_17580 [XMH74240.1]; ACLIMD_11500 [XMH77583.1]; ACLIMD_06435 [XMH76659.1]; ACLIMD_06455 [XMH76663.1]
GT5 (1): ACLIMD_08370 (GlgA) [XMH77003.1]
GT9 (2): ACLIMD_01755 (WaaC) [XMH75793.1]; ACLIMD_01750 (WaaF) [XMH75792.1]
GT19 (1): ACLIMD_18130 (LpxB) [XMH74339.1]
GT26 (1): ACLIMD_11510 [XMH77585.1]
GT28 (1): ACLIMD_04425 (MurG) [XMH76285.1]
GT30 (1): ACLIMD_21735 (WaaA) [XMH74989.1]
GT35 (1): ACLIMD_22345 [XMH75101.1]
GT51 (3): ACLIMD_21145 (PbpC) [XMH74877.1]; ACLIMD_22655 [XMH75162.1]; ACLIMD_03650 (MrcB) [XMH76145.1]
GT73 (1): ACLIMD_06485 (fragment) [XMH77751.1]
GT104 (1): ACLIMD_06695 (EarP) [XMH76707.1]
GT119 (2): ACLIMD_02880 (RodA) [XMH77718.1]; ACLIMD_04420 (FtsW) [XMH76284.1]
GTnc (1): ACLIMD_01970 [XMH75835.1]
GTnc+GT2+GTnc (1): ACLIMD_16690 [XMH74074.1]
PL5 (2): ACLIMD_04120 [XMH76232.1]; ACLIMD_15185 [XMH73792.1]
PL7 (1): ACLIMD_09000 [XMH77123.1]
CE4 (1): ACLIMD_16205 (PuuE) [XMH73978.1]
CE11 (1): ACLIMD_04455 (LpxC) [XMH76291.1]
CBM48+GH13 (3): ACLIMD_08335 (GlgB) [XMH76996.1]; ACLIMD_08365 (TreZ) [XMH77002.1]; ACLIMD_08345 (GlgX) [XMH76998.1]
CBM50 (3): ACLIMD_21595 [XMH74961.1]; ACLIMD_18045 [XMH74324.1]; ACLIMD_01275 (LysM) [XMH75705.1]